Organism: Micrococcus terreus. Proteins placed by automatic annotation (unreviewed entries).

Other members. Genes: SAMN04487966_102356 (A0A1I7MHP1), SAMN04487966_102416 (A0A1I7MI14)

Pathway: phospholipid metabolism (lipid metabolism) in Micrococcus terreus.
